Regulon: Medtr3g461490 targets
Species: Medicago truncatula
Database: PlantRegMap
Method: promoter motif matches that lie in conserved elements or pass the FunTFBS conservation filter

Targets with a functional binding site (FunTFBS) (13):
Medtr2g101330, Medtr2g102140, Medtr3g080490, Medtr5g031210, Medtr6g022610, Medtr6g471150, Medtr7g074350, Medtr7g114900, Medtr7g116320, Medtr8g027430, Medtr8g038430, Medtr8g089190, Medtr8g099715

Targets with a motif in a conserved element (106):
Medtr0009s0230, Medtr0082s0150, Medtr0212s0030, Medtr0259s0060, Medtr1g009740, Medtr1g016250, Medtr1g018640, Medtr1g026990, Medtr1g034360, Medtr1g039010, Medtr1g056490, Medtr1g061870, Medtr1g064090, Medtr1g071720, Medtr1g072260, Medtr1g073580, Medtr1g073610, Medtr1g078450, Medtr1g082515, Medtr1g088110, Medtr1g090010, Medtr1g096270, Medtr1g098140, Medtr1g098590, Medtr1g106735,
Medtr1g107145, Medtr1g111240, Medtr2g008770, Medtr2g015000, Medtr2g037820, Medtr2g054380, Medtr2g060565, Medtr2g062600, Medtr2g082650, Medtr2g087780, Medtr2g089490, Medtr2g093990, Medtr3g011050, Medtr3g037390, Medtr3g075120, Medtr3g094270, Medtr3g095910, Medtr3g096890, Medtr3g463730, Medtr4g006250, Medtr4g059780, Medtr4g068670, Medtr4g068920, Medtr4g070540, Medtr4g075333,
Medtr4g077610, Medtr4g082040, Medtr4g084270, Medtr4g087965, Medtr4g088555, Medtr4g109430, Medtr4g123490, Medtr4g123700, Medtr4g124340, Medtr4g128020, Medtr4g130490, Medtr4g132860, Medtr5g007713, Medtr5g021270, Medtr5g041350, Medtr5g071930, Medtr5g077630, Medtr5g089120, Medtr6g027700, Medtr6g037550, Medtr6g065790, Medtr6g071040, Medtr6g079520, Medtr6g086300, Medtr7g005940,
Medtr7g028755, Medtr7g050690, Medtr7g063010, Medtr7g070060, Medtr7g075450, Medtr7g079010, Medtr7g079280, Medtr7g083970, Medtr7g084880, Medtr7g086700, Medtr7g087130, Medtr7g088090, Medtr7g094650, Medtr7g095250, Medtr7g099670, Medtr7g104320, Medtr7g110490, Medtr7g111260, Medtr7g114700, Medtr7g117500, Medtr8g039260, Medtr8g044020, Medtr8g059760, Medtr8g059770, Medtr8g071130,
Medtr8g071900, Medtr8g083490, Medtr8g085220, Medtr8g086635, Medtr8g099570, Medtr8g467490
